Lipid IV(A) biosynthesis in Thiospirillum jenense

Class: Glycolipid biosynthesis. Proteins placed by automatic annotation (unreviewed entries).

Sub-pathway: lipid IV(A) from (3R)-3-hydroxytetradecanoyl-[acyl-carrier-protein] and UDP-N-acetyl-alpha-D-glucosamine
Step 1 of 6: acyl-[acyl-carrier-protein]--UDP-N-acetylglucosamine O-acyltransferase (EC 2.3.1.129). Genes: lpxA (HUK38_09165, A0A839HKS1)
  a (3R)-hydroxyacyl-[ACP] + UDP-N-acetyl-alpha-D-glucosamine = a UDP-3-O-[(3R)-3-hydroxyacyl]-N-acetyl-alpha-D-glucosamine + holo-[ACP] [RHEA:67812]
Step 2 of 6: UDP-3-O-acyl-N-acetylglucosamine deacetylase (EC 3.5.1.108). Genes: lpxC (HUK38_07920, A0A839HFM6)
  a UDP-3-O-[(3R)-3-hydroxyacyl]-N-acetyl-alpha-D-glucosamine + H2O = a UDP-3-O-[(3R)-3-hydroxyacyl]-alpha-D-glucosamine + acetate [RHEA:67816]
Step 4 of 6: UDP-2,3-diacylglucosamine diphosphatase (EC 3.6.1.54). Genes: lpxH (HUK38_08515, A0A839HB85)
  UDP-2-N,3-O-bis[(3R)-3-hydroxytetradecanoyl]-alpha-D-glucosamine + H2O = 2-N,3-O-bis[(3R)-3-hydroxytetradecanoyl]-alpha-D-glucosaminyl 1-phosphate + UMP + 2 H(+) [RHEA:25213]
Step 6 of 6: tetraacyldisaccharide 4'-kinase (EC 2.7.1.130). Genes: lpxK (HUK38_12480, A0A839HEY3)
  a lipid A disaccharide + ATP = a lipid IVA + ADP + H(+) [RHEA:67840]
